GDP-L-galactose biosynthesis

Organism: Zea mays CML228
Source: MaizeGDB_E2P2_CML228 E2P2 pathway table (computationally predicted pathway/genome database)
The source copy stores no step order; order and directions below are inferred from shared metabolites.

Identifier: PWY-5115
Pathway class: GDP-sugar Biosynthesis
Linked pathways: GDP-α-D-mannose -> GDP-mannose biosynthesis; GDP-β-L-galactose -> L-ascorbate biosynthesis I (L-galactose pathway)
Evidence in the reference record: computational

Summary (from the reference record of this pathway):
General Information: GDP-L-galactose is a nucleotide-sugar that is used as biosynthetic precursor of L-galactosyl residues in polysaccharides and oligosaccharides in plants [PMID 15134748, 14991405]. The L-galactosyl residues of cell wall polysaccharides, as well as those of glycoproteins only represent relatively minor components of those compounds, which helps explain the relative scarcity of information available concerning their biosynthesis. Importantly, GDP-L-galactose is also used in L-ascorbate biosynthesis I (L-galactose pathway) in plants. Enzymatic steps: The key enzyme for the conversion of GDP-D-mannose to GDP-L-galactose is the bifunctional GDP-D-mannose 3",5"-epimerase (GME) which catalyzes the reversible, dual epimerization of GDP-D-mannose into both GDP-L-galactose and GDP-L-gulose [PMID 12954627, 16413588].

Steps:
1. GDP-β-L-gulose <=> GDP-α-D-mannose (EC 5.1.3; RXN-7771)
   no enzyme is linked to this step in the database
2. GDP-α-D-mannose <=> GDP-β-L-galactose (EC 5.1.3.18; RXN-1882)
   enzyme: GDP-mannose 3,5-epimerase, encoded by Zm00022ab048490, Zm00022ab169320

Genes (2): Zm00022ab048490, Zm00022ab169320
